A KEGG organism pathway
Organism: Francisella persica (Prokaryotes > Bacteria > other Gammaproteobacteria > Francisella)
Derived from the reference map by orthology, which does not show that the pathway is active here.

[Reactions]
* L-Methionine => S-Adenosyl-L-methionine. Orthophosphate + Diphosphate + S-Adenosyl-L-methionine <=> ATP + L-Methionine + H2O (R00177, EC 2.5.1.6). Catalysed by S-adenosylmethionine synthetase: ACH24_00255.
* 3-Dehydroshikimate => 3,5-Dehydroshikimate. 3-Dehydroshikimate + NADP+ <=> 3,5-Dehydroshikimate + NADPH + H+ (R12885, EC 1.1.1.25). Catalysed by shikimate dehydrogenase: ACH24_06050.

This pathway is Biosynthesis of various plant secondary metabolites - Francisella persica.
KEGG pathway fper00999
Class: Metabolism > Biosynthesis of other secondary metabolites
